Molybdopterin biosynthesis in Duodenibacillus massiliensis

Genome GCF_928721995.1 (Betaproteobacteria); 12 of 12 orthologous groups present.

- ModA, ABC-type molybdate transport system, periplasmic component (COG0725): NXF97_RS04535 (WP_022373224.1, 252 aa)
- ModB, ABC-type molybdate transport system, permease component (COG4149): NXF97_RS04530 (WP_022373223.1, 226 aa)
- ModC, ABC-type molybdate transport system, ATPase component (COG4148): NXF97_RS04525 (WP_022373222.1, 279 aa)
- MoaA, GTP 3',8-cyclase MoaA (COG2896; EC 4.1.99.22): NXF97_RS02145 (WP_274956300.1, 371 aa)
  GTP + AH2 + S-adenosyl-L-methionine = (8S)-3',8-cyclo-7,8-dihydroguanosine 5'-triphosphate + 5'-deoxyadenosine + L-methionine + A + H(+)
- MoaC, Molybdenum cofactor biosynthesis enzyme MoaC (COG0315; EC 4.6.1.17): NXF97_RS04955 (WP_274956662.1, 166 aa)
  (8S)-3',8-cyclo-7,8-dihydroguanosine 5'-triphosphate = cyclic pyranopterin phosphate + diphosphate
- MoaE, Molybdopterin synthase catalytic subunit MoaE (COG0314; EC 2.8.1.12): NXF97_RS03670 (WP_022373579.1, 150 aa)
  2 [molybdopterin-synthase sulfur-carrier protein]-C-terminal-Gly-aminoethanethioate + cyclic pyranopterin phosphate + H2O = molybdopterin + 2 [molybdopterin-synthase sulfur-carrier protein]-C-terminal Gly-Gly + 2 H(+)
- MoaD, Molybdopterin synthase sulfur carrier subunit MoaD (COG1977; EC 2.8.1.12): NXF97_RS03675 (WP_274956507.1, 85 aa)
  2 [molybdopterin-synthase sulfur-carrier protein]-C-terminal-Gly-aminoethanethioate + cyclic pyranopterin phosphate + H2O = molybdopterin + 2 [molybdopterin-synthase sulfur-carrier protein]-C-terminal Gly-Gly + 2 H(+)
- MobA, Molybdopterin-guanine dinucleotide biosynthesis protein A (COG0746; EC 2.7.7.77): NXF97_RS08955 (WP_274955770.1, 196 aa)
  Mo-molybdopterin + GTP + H(+) = Mo-molybdopterin guanine dinucleotide + diphosphate
- MobB, Molybdopterin-guanine dinucleotide biosynthesis adapter protein (COG1763): NXF97_RS03685 (WP_022373576.1, 169 aa)
- ThiF, Molybdopterin biosynthesis adenylyltransferase (COG0476; EC 2.7.7.80): NXF97_RS07200 (WP_274955566.1, 246 aa)
  [molybdopterin-synthase sulfur-carrier protein]-C-terminal Gly-Gly + ATP + H(+) = [molybdopterin-synthase sulfur-carrier protein]-C-terminal Gly-Gly-AMP + diphosphate
- MoeA, Molybdopterin Mo-transferase (COG0303; EC 2.10.1.1): NXF97_RS03680 (WP_274956508.1, 401 aa), NXF97_RS08950 (WP_274955769.1, 413 aa)
  adenylyl-molybdopterin + molybdate = Mo-molybdopterin + AMP + H(+)
- MoaB, Molybdopterin adenylyltransferase MoaB/MogA (COG0521; EC 2.7.7.75): NXF97_RS08885 (WP_274955762.1, 536 aa)
  molybdopterin + ATP + H(+) = adenylyl-molybdopterin + diphosphate
